L-homocysteine biosynthesis in Nitrospira lenta

Class: Amino-acid biosynthesis. Proteins placed by automatic annotation (unreviewed entries).

Sub-pathway: L-homocysteine from S-adenosyl-L-homocysteine
Step 1 of 1: adenosylhomocysteinase (EC 3.13.2.1). Genes: ahcY (NITLEN_10621, A0A330L1C1)
  S-adenosyl-L-homocysteine + H2O = L-homocysteine + adenosine [RHEA:21708]
